One subsystem of AGORA2 Paeniclostridium sordellii DA108, a genome-scale metabolic model of Paeniclostridium sordellii DA108, version 2.01: 9 reactions and 12 genes.
Reactions are grouped by the subsystem they have in other AGORA2 strains.

1. 5aizc decarboxylase, EC 4.1.1.21
   5-amino-1-(5-phospho-D-ribosyl)imidazole-4-carboxylate + H+ -> 5-amino-1-(5-phospho-D-ribosyl)imidazole + CO2  (cytoplasm)
   Genes: (Paeniclostridium_sordellii_DA108__.RAST.CDS.3283 and unknown gene) or Paeniclostridium_sordellii_DA108__.RAST.CDS.3283
   MetaNetX MNXR81638

2. Adenosine Deaminase, EC 3.5.4.4
   Adenosine + H2O + H+ -> Inosine + Ammonium  (cytoplasm)
   Genes: Paeniclostridium_sordellii_DA108__.RAST.CDS.899 or Paeniclostridium_sordellii_DA108__.RAST.CDS.361
   Rhea 24411; KEGG R01560; MetaNetX MNXR95432

3. Purine-Nucleoside Phosphorylase (Inosine), EC 2.4.2.1, 2.4.2.15
   Inosine + phosphate <-> Hypoxanthine + alpha-D-Ribose 1-phosphate  (cytoplasm)
   Genes: Paeniclostridium_sordellii_DA108__.RAST.CDS.3144 or Paeniclostridium_sordellii_DA108__.RAST.CDS.1584 or Paeniclostridium_sordellii_DA108__.RAST.CDS.2114 or Paeniclostridium_sordellii_DA108__.RAST.CDS.783 or Paeniclostridium_sordellii_DA108__.RAST.CDS.983
   Rhea 27649; KEGG R01863; MetaNetX MNXR103347

4. Purine-Nucleoside Phosphorylase (Deoxyinosine), EC 2.4.2.1, 2.4.2.4
   Deoxyinosine + phosphate <-> 2-Deoxy-D-ribose 1-phosphate + Hypoxanthine  (cytoplasm)
   Genes: Paeniclostridium_sordellii_DA108__.RAST.CDS.783 or Paeniclostridium_sordellii_DA108__.RAST.CDS.2114 or Paeniclostridium_sordellii_DA108__.RAST.CDS.3144 or Paeniclostridium_sordellii_DA108__.RAST.CDS.1584 or Paeniclostridium_sordellii_DA108__.RAST.CDS.983
   Rhea 27753; KEGG R02748; MetaNetX MNXR103348

5. Purine-Nucleoside Phosphorylase (Deoxyadenosine), EC 2.4.2.1
   2-deoxyadenosine + phosphate <-> 2-Deoxy-D-ribose 1-phosphate + Adenine  (cytoplasm)
   Genes: Paeniclostridium_sordellii_DA108__.RAST.CDS.983 or Paeniclostridium_sordellii_DA108__.RAST.CDS.1584 or Paeniclostridium_sordellii_DA108__.RAST.CDS.3144 or Paeniclostridium_sordellii_DA108__.RAST.CDS.2114 or Paeniclostridium_sordellii_DA108__.RAST.CDS.783
   Rhea 27745; KEGG R02557; MetaNetX MNXR103344

6. Purine-Nucleoside Phosphorylase (Deoxyguanosine), EC 2.4.2.1, 2.4.2.4
   Deoxyguanosine + phosphate <-> 2-Deoxy-D-ribose 1-phosphate + Guanine  (cytoplasm)
   Genes: Paeniclostridium_sordellii_DA108__.RAST.CDS.983 or Paeniclostridium_sordellii_DA108__.RAST.CDS.783 or Paeniclostridium_sordellii_DA108__.RAST.CDS.2114 or Paeniclostridium_sordellii_DA108__.RAST.CDS.3144 or Paeniclostridium_sordellii_DA108__.RAST.CDS.1584
   Rhea 27741; KEGG R01969; MetaNetX MNXR103346

7. Guanine Deaminase, EC 3.5.4.3
   Guanine + H2O + H+ -> Ammonium + Xanthine  (cytoplasm)
   Genes: Paeniclostridium_sordellii_DA108__.RAST.CDS.2572
   Rhea 14668; KEGG R01676; MetaNetX MNXR100464

8. Xanthine phosphoribosyltransferase, reversible, EC 2.4.2.22, 2.4.2.8
   Diphosphate + Xanthosine 5-phosphate <-> 5-Phospho-alpha-D-ribose 1-diphosphate + Xanthine  (cytoplasm)
   Genes: Paeniclostridium_sordellii_DA108__.RAST.CDS.2260 or Paeniclostridium_sordellii_DA108__.RAST.CDS.2974 or Paeniclostridium_sordellii_DA108__.RAST.CDS.2333
   MetaNetX MNXR70076

9. Purine-Nucleoside Phosphorylase (Guanosine), EC 2.4.2.1, 2.4.2.15
   Guanosine + phosphate <-> Guanine + alpha-D-Ribose 1-phosphate  (cytoplasm)
   Genes: Paeniclostridium_sordellii_DA108__.RAST.CDS.783 or Paeniclostridium_sordellii_DA108__.RAST.CDS.2114 or Paeniclostridium_sordellii_DA108__.RAST.CDS.3144 or Paeniclostridium_sordellii_DA108__.RAST.CDS.1584 or Paeniclostridium_sordellii_DA108__.RAST.CDS.983
   Rhea 13236; KEGG R02147; MetaNetX MNXR103345

Genes: Paeniclostridium_sordellii_DA108__.RAST.CDS.3283, Paeniclostridium_sordellii_DA108__.RAST.CDS.899, Paeniclostridium_sordellii_DA108__.RAST.CDS.361, Paeniclostridium_sordellii_DA108__.RAST.CDS.2572, Paeniclostridium_sordellii_DA108__.RAST.CDS.983, Paeniclostridium_sordellii_DA108__.RAST.CDS.1584, Paeniclostridium_sordellii_DA108__.RAST.CDS.3144, Paeniclostridium_sordellii_DA108__.RAST.CDS.2114, Paeniclostridium_sordellii_DA108__.RAST.CDS.783, Paeniclostridium_sordellii_DA108__.RAST.CDS.2260, Paeniclostridium_sordellii_DA108__.RAST.CDS.2974, Paeniclostridium_sordellii_DA108__.RAST.CDS.2333

Subsystem: Purine catabolism